Pantothenate/CoA biosynthesis in Nannocystis poenicansa FL3

Genome GCF_026965555.1 (Myxococcota); 8 of 13 orthologous groups present.

- PanB, Ketopantoate hydroxymethyltransferase (COG0413; EC 2.1.2.11): O0S08_RS11565 (WP_269039142.1, 272 aa), O0S08_RS38635 (WP_276082562.1, 275 aa)
- PanE, Ketopantoate reductase (COG1893; EC 1.1.1.169): O0S08_RS13175 (WP_269039457.1, 258 aa), O0S08_RS17855 (WP_269040375.1, 284 aa), O0S08_RS38485 (WP_269034457.1, 315 aa)
- GadA, Aspartate 1-decarboxylase (COG0076; EC 4.1.1.11): O0S08_RS02840 (WP_269037406.1, 798 aa), O0S08_RS12620 (WP_269039349.1, 480 aa), O0S08_RS31810 (WP_269033125.1, 479 aa), O0S08_RS45510 (WP_269035780.1, 482 aa), O0S08_RS45530 (WP_269035784.1, 481 aa)
- PanC, Pantothenate synthetase (pantoate--beta-alanine ligase, AMP-forming) (COG0414; EC 6.3.2.1): O0S08_RS38630 (WP_269034484.1, 278 aa)
- CoaA, Pantothenate kinase (COG1072; EC 2.7.1.33): O0S08_RS10310 (WP_269038901.1, 313 aa)
- CoaBC, Phosphopantothenoylcysteine synthetase (COG0452; EC 4.1.1.36;EC 6.3.2.5): O0S08_RS16220 (WP_269040057.1, 435 aa), O0S08_RS32245 (WP_269033211.1, 498 aa)
- CoaD, Phosphopantetheine adenylyltransferase (COG0669; EC 2.7.7.3): O0S08_RS03160 (WP_269037469.1, 174 aa)
- CoaE, Dephospho-CoA kinase (COG0237; EC 2.7.1.24): O0S08_RS23015 (WP_269041372.1, 240 aa)
Not found in this genome: PanD (COG0853), aPPS (COG1701), PanK (COG5146), PoK (COG1829), CAB4 (COG1019)
